Glutathione metabolism in Rhododendron williamsianum

Class: Sulfur metabolism. Proteins placed by automatic annotation (unreviewed entries).

Member: glutathione gamma-glutamate hydrolase (EC 3.4.19.13); gamma-glutamyltransferase (EC 2.3.2.2). Genes: C3L33_19369 (A0A6A4L0P8)
  glutathione + H2O = L-cysteinylglycine + L-glutamate [RHEA:28807]
  an S-substituted glutathione + H2O = an S-substituted L-cysteinylglycine + L-glutamate [RHEA:59468]
  an N-terminal (5-L-glutamyl)-[peptide] + an alpha-amino acid = 5-L-glutamyl amino acid + an N-terminal L-alpha-aminoacyl-[peptide] [RHEA:23904]
